# Solute transport > carrier-mediated transport > MFS superfamily > phosphate transporter (PHT1)

Organism: Spirodela polyrhiza
Source: MapMan bin assignment (MapMan store resource 545)

Genes assigned to this bin (3):
- spipo16g0039500
- spipo16g0039800
- spipo1g0022900

Identifier: 24.2.2.6
Parent bin: Solute transport > carrier-mediated transport > MFS superfamily
